Isopentenyl diphosphate biosynthesis via mevalonate pathway in Halorubrum trapanicum

Class: Isoprenoid biosynthesis. Proteins placed by automatic annotation (unreviewed entries).

Sub-pathway: isopentenyl diphosphate from (R)-mevalonate
Step 1 of 3: mevalonate kinase (EC 2.7.1.36). Genes: mvk (J2744_000736, A0A8J7RBU0)
  (R)-mevalonate + ATP = (R)-5-phosphomevalonate + ADP + H(+) [RHEA:17065]
